Pathway: Carotenoid biosynthesis - Corynebacterium hansenii
KEGG pathway chan00906
Organism: Corynebacterium hansenii (Prokaryotes > Bacteria > Actinomycetota > Corynebacterium)
Projected from a reference pathway through KEGG orthologs, so not all of it need apply to this organism.
Class: Metabolism > Metabolism of terpenoids and polyketides

Reactions
  15-cis-Phytoene => all-trans-Phytofluene. 15-cis-Phytoene + Acceptor <=> all-trans-Phytofluene + Reduced acceptor (R09692, EC 1.3.99.28, 1.3.99.29, 1.3.99.31). Catalysed by phytoene desaturase: carC (CHAN_08435).
  all-trans-Phytofluene => all-trans-zeta-Carotene. all-trans-Phytofluene + Acceptor <=> all-trans-zeta-Carotene + Reduced acceptor (R04787, EC 1.3.99.28, 1.3.99.29, 1.3.99.31). Catalysed by phytoene desaturase: carC.
  all-trans-zeta-Carotene => all-trans-Neurosporene. all-trans-zeta-Carotene + Reduced acceptor + Oxygen <=> all-trans-Neurosporene + 2 H2O + Acceptor (R04798, EC 1.3.99.26, 1.3.99.28, 1.3.99.31). Catalysed by phytoene desaturase: carC.
  all-trans-Neurosporene => Lycopene. all-trans-Neurosporene + Reduced acceptor + Oxygen <=> Lycopene + Acceptor + 2 H2O (R04800, EC 1.3.99.26, 1.3.99.31). Catalysed by phytoene desaturase: carC.
